A KEGG organism pathway
Organism: Elizabethkingia anophelis NUHP1 (Prokaryotes > Bacteria > Bacteroidota > Elizabethkingia)
The steps and any description are KEGG's general ones. This genome's genes are matched to them by orthology.

## Reaction sequence 1 (genes listed for only part of it)
1) L-Glutamate => N-Acetyl-L-glutamate. Reaction R00259. No gene is listed for this step.
2) N-Acetyl-L-glutamate => N-Acetyl-L-glutamate 5-phosphate. ATP + N-Acetyl-L-glutamate <=> ADP + N-Acetyl-L-glutamate 5-phosphate (R02649, EC 2.7.2.8). Catalysed by acetylglutamate kinase: BD94_3863.
3) N-Acetyl-L-glutamate 5-phosphate => N-Acetyl-L-glutamate 5-semialdehyde. N-Acetyl-L-glutamate 5-semialdehyde + Orthophosphate + NADP+ <=> N-Acetyl-L-glutamate 5-phosphate + NADPH + H+ (R03443, EC 1.2.1.38). Catalysed by N-acetyl-gamma-glutamyl-phosphate reductase: BD94_3866.
4) N-Acetyl-L-glutamate 5-semialdehyde => N-Acetylornithine. N-Acetylornithine + 2-Oxoglutarate <=> N-Acetyl-L-glutamate 5-semialdehyde + L-Glutamate (R02283, EC 2.6.1.11). Catalysed by acetylornithine/N-succinyldiaminopimelate aminotransferase: BD94_0442, BD94_3865.
5) N-Acetylornithine + Carbamoyl phosphate => N-Acetyl-L-citrulline. Reaction R07245. No gene is listed for this step.
6) N-Acetyl-L-citrulline => L-Citrulline. N-Acetyl-L-citrulline + H2O <=> Acetate + L-Citrulline (R09107, EC 3.5.1.16). Catalysed by acetylornithine deacetylase: BD94_3862.
7) L-Citrulline + L-Aspartate => N-(L-Arginino)succinate. ATP + L-Citrulline + L-Aspartate <=> AMP + Diphosphate + N-(L-Arginino)succinate (R01954, EC 6.3.4.5). Catalysed by argininosuccinate synthase: BD94_3867.
8) N-(L-Arginino)succinate => L-Arginine + Fumarate. N-(L-Arginino)succinate <=> Fumarate + L-Arginine (R01086, EC 4.3.2.1). Catalysed by argininosuccinate lyase: BD94_3861.

## Reaction sequence 2 (genes listed for only part of it)
1) Ammonia => L-Glutamine. ATP + L-Glutamate + Ammonia <=> ADP + Orthophosphate + L-Glutamine (R00253, EC 6.3.1.2). Catalysed by glutamine synthetase: BD94_1199.
2) L-Glutamine => Carbamoyl phosphate. 2 ATP + L-Glutamine + HCO3- + H2O <=> 2 ADP + Orthophosphate + L-Glutamate + Carbamoyl phosphate (R00575, EC 6.3.5.5). Catalysed by carbamoyl-phosphate synthase large subunit: BD94_2073; carbamoyl-phosphate synthase small subunit: BD94_2071.
3) Carbamoyl phosphate => L-Citrulline. Reaction R01398. No gene is listed for this step.
4) L-Citrulline => N-(L-Arginino)succinate. Reaction R01954 (BD94_3867), as in step 7 of reaction sequence 1.
5) N-(L-Arginino)succinate => L-Arginine. Reaction R01086 (BD94_3861), as in step 8 of reaction sequence 1.
6) L-Arginine => CO2 + Ammonia. Reaction R13308. No gene is listed for this step.

## Further reactions
  N-Acetylornithine => L-Ornithine. N-Acetylornithine + H2O <=> Acetate + L-Ornithine (R00669, EC 3.5.1.16). Catalysed by acetylornithine deacetylase: BD94_3862.
  L-Glutamate <=> Ammonia. L-Glutamate + NADP+ + H2O <=> 2-Oxoglutarate + Ammonia + NADPH + H+ (R00248, EC 1.4.1.4). Catalysed by glutamate dehydrogenase (NADP+): BD94_0123.
  L-Glutamine => Ammonia. L-Glutamine + H2O <=> L-Glutamate + Ammonia (R00256, EC 3.5.1.2, 6.3.5.5). Catalysed by glutaminase: BD94_1079; carbamoyl-phosphate synthase large subunit: BD94_2073; carbamoyl-phosphate synthase small subunit: BD94_2071.
  2-Oxoglutarate => L-Glutamate. L-Aspartate + 2-Oxoglutarate <=> Oxaloacetate + L-Glutamate (R00355, EC 2.6.1.1). Catalysed by aspartate aminotransferase: BD94_0705, BD94_2277, BD94_2625.

This pathway is Arginine biosynthesis - Elizabethkingia anophelis NUHP1.
KEGG pathway eao00220
Class: Metabolism > Amino acid metabolism
